Organism: Methylibium sp. Pch-M
Category: Metabolite Pathway / Metabolic
Propagated by homology from SMP0001901

Description:
Pseudouridine is phosphorylated by interacting with atp and a psuK resulting in the release of an ADP, a hydrogen ion and a pseudouridine 5'-phosphate. The latter compound then reacts with water through a pseudouridine 5'-phosphate glycosidase resulting in the release of a uracil and D-ribofuranose 5-phosphate

Proteins:
Kinase; UDP-N-acetylmuramoyl-tripeptide--D-alanyl-D-alanine ligase; HAD family hydrolase

Genes in the diagram:
rfaE1, murF, C1M51_12415, C1M51_16045

Compounds and other labels in the diagram:
Adenosine diphosphate; Adenosine triphosphate; D-ribofuranose 5-phosphate 	; Hydrogen Ion; Phosphate; Pseudouridine; Pseudouridine 5'-phosphate; UDP-N-acetylmuramoyl-tripeptide--D-alanyl-D-alanine ligase; Uracil; Uridine 5'-monophosphate; Water

Pathway: Purine Degradation (SMP0457591)